A KEGG organism pathway
Organism: Nonomuraea coxensis (Prokaryotes > Bacteria > Actinomycetota > Nonomuraea)
Projected from a reference pathway through KEGG orthologs, so not all of it need apply to this organism.

## Reactions
* Squalene <=> Diploptene (R07322, EC 5.4.99.17). Catalysed by squalene-hopene/tetraprenyl-beta-curcumene cyclase: shc (Nocox_41615).
* Squalene => Diplopterol. Squalene + H2O <=> Diplopterol (R07323, EC 4.2.1.129). Catalysed by squalene-hopene/tetraprenyl-beta-curcumene cyclase: shc.
* trans,trans-Farnesyl diphosphate => (1E,4S,5E,7R)-Germacra-1(10),5-dien-11-ol. trans,trans-Farnesyl diphosphate + H2O <=> (1E,4S,5E,7R)-Germacra-1(10),5-dien-11-ol + Diphosphate (R07647, EC 4.2.3.22). Catalysed by germacradienol/geosmin synthase: cyc2 (Nocox_40695).
* (1E,4S,5E,7R)-Germacra-1(10),5-dien-11-ol => Geosmin. (1E,4S,5E,7R)-Germacra-1(10),5-dien-11-ol + H2O <=> Geosmin + Acetone (R09487, EC 4.1.99.16). Catalysed by germacradienol/geosmin synthase: cyc2.
* trans,trans-Farnesyl diphosphate => (-)-Germacrene D. trans,trans-Farnesyl diphosphate <=> (-)-Germacrene D + Diphosphate (R07648, EC 4.2.3.75). Catalysed by germacradienol/geosmin synthase: cyc2.

This pathway is Sesquiterpenoid and triterpenoid biosynthesis - Nonomuraea coxensis.
KEGG pathway ncx00909
Class: Metabolism > Metabolism of terpenoids and polyketides
